Galactose metabolism in Clavibacter michiganensis subsp. nebraskensis NCPPB 2581
Subsystem of Path2Models BMID000000142187, a genome-scale metabolic model of Clavibacter michiganensis subsp. nebraskensis NCPPB 2581. It holds 24 reactions and 15 genes.
The model assigns no subsystems; reactions are grouped by the KEGG pathway of their KEGG reaction, so a group may be only a fragment of its pathway. Arrows are two-way because the pipeline did not curate directions.

1. alpha-D-Glucose 1-phosphate 1,6-phosphomutase (MNXR34277_i), EC 5.4.2.10, 5.4.2.2, 5.4.2.5, 5.4.2.6, 5.4.2.8
   alpha-D-glucose 6-phosphate(2-) <-> alpha-D-glucose 1-phosphate(2-)  (intracellular)
   Genes: pgm [CMN_00468]

2. UTP:alpha-D-glucose-1-phosphate uridylyltransferase (MNXR37123_i), EC 2.7.7.9
   H(+) + diphosphate(3-) + UDP-D-glucose(2-) <-> H(+) + UTP (3-) + alpha-D-glucose 1-phosphate(2-)  (intracellular)
   Genes: galU [CMN_02394]

3. UDP-glucose:alpha-D-galactose-1-phosphate uridylyltransferase (MNXR56013_i), EC 2.7.7.12
   alpha-D-galactose 1-phosphate(2-) + UDP-D-glucose(2-) <-> alpha-D-glucose 1-phosphate(2-) + UDP-alpha-D-galactose  (intracellular)
   Genes: galT [CMN_02473]

4. UDP-glucose 4-epimerase (MNXR55998_i), EC 5.1.3.2
   UDP-D-glucose(2-) <-> UDP-alpha-D-galactose  (intracellular)
   Genes: galE [CMN_00992] or CMN_RS11250 [CMN_02275]

5. UTP:alpha-D-galactose-1-phosphate uridylyltransferase (MNXR55540_i), EC 2.7.7.10
   H(+) + diphosphate(3-) + UDP-alpha-D-galactose <-> H(+) + UTP (3-) + alpha-D-galactose 1-phosphate(2-)  (intracellular)
   Genes: galT [CMN_02473]

6. ATP:D-galactose 1-phosphotransferase (MNXR32659_i), EC 2.7.1.6
   H(+) + alpha-D-galactose 1-phosphate(2-) + ADP <-> ATP + D-galactopyranose  (intracellular)
   Genes: galK [CMN_02474]

7. R03634 (MNXR35877_i), EC 3.2.1.22
   raffinose + D-galactopyranose <-> stachyose + H2O  (intracellular)
   Genes: CMN_RS01390 [CMN_00289]

8. Stachyose fructohydrolase (MNXR59507_i), EC 3.2.1.26
   stachyose + H2O <-> beta-D-fructofuranose + manninotriose  (intracellular)
   Genes: CMN_RS01815 [CMN_00377]

9. R05549 (MNXR59878_i), EC 3.2.1.22
   melibiose + D-galactopyranose <-> manninotriose + H2O  (intracellular)
   Genes: CMN_RS01390 [CMN_00289]

10. sucrose glucohydrolase (MNXR55928_i), EC 3.2.1.10, 3.2.1.20, 3.2.1.26, 3.2.1.48
   sucrose + H2O <-> beta-D-fructofuranose + D-glucopyranose  (intracellular)
   Genes: CMN_RS13610 [CMN_02757]

11. Raffinose fructohydrolase (MNXR55876_i), EC 3.2.1.26
   H2O + raffinose <-> melibiose + beta-D-fructofuranose  (intracellular)
   Genes: CMN_RS01815 [CMN_00377]

12. melibiose galactohydrolase (MNXR31035_i), EC 3.2.1.20, 3.2.1.22
   melibiose + H2O <-> D-glucopyranose + D-galactopyranose  (intracellular)
   Genes: CMN_RS01390 [CMN_00289]

13. Raffinose galactohydrolase (MNXR32322_i), EC 3.2.1.22
   H2O + raffinose <-> sucrose + D-galactopyranose  (intracellular)
   Genes: CMN_RS01390 [CMN_00289]

14. Galactosylglycerol galactohydrolase (MNXR31560_i), EC 3.2.1.22
   H2O + 3-beta-D-galactosyl-sn-glycerol <-> alditol + D-galactopyranose  (intracellular)
   Genes: CMN_RS01390 [CMN_00289]

15. Epimelibiose galactohydrolase (MNXR31168_i), EC 3.2.1.22
   H2O + Epimelibiose <-> D-mannopyranose + D-galactopyranose  (intracellular)
   Genes: CMN_RS01390 [CMN_00289]

16. Melibiitol galactohydrolase (MNXR55703_i), EC 3.2.1.22
   H2O + 1-O-β-D-glucopyranosyl-D-mannitol <-> D-glucitol + D-galactopyranose  (intracellular)
   Genes: CMN_RS01390 [CMN_00289]

17. 3-O-alpha-D-Galactosyl-1D-myo-inositol galactohydrolase (MNXR31508_i), EC 3.2.1.22
   H2O + alpha-D-galactosyl-(1->3)-1D-myo-inositol <-> myo-inositol + D-galactopyranose  (intracellular)
   Genes: CMN_RS01390 [CMN_00289]

18. Galactan galactohydrolase (MNXR59222_i), EC 3.2.1.23
   H2O + galactan <-> galactan + D-galactopyranose  (intracellular)
   Genes: CMN_RS13145 [CMN_02659]

19. UTP:D-Tagatose 6-phosphate 1-phosphotransferase (MNXR59464_i), EC 2.7.1.11
   2 H(+) + D-tagatose 1,6-bisphosphate + UDP <-> UTP (3-) + D-tagatofuranose 6-phosphate(2-)  (intracellular)
   Genes: CMN_RS02755 [CMN_00565]

20. ATP:D-tagatose-6-phosphate 1-phosphotransferase (MNXR4173_i), EC 2.7.1.11, 2.7.1.144, 2.7.1.145, 2.7.1.56
   H(+) + D-tagatose 1,6-bisphosphate + ADP <-> ATP + D-tagatofuranose 6-phosphate(2-)  (intracellular)
   Genes: CMN_RS02755 [CMN_00565]

21. CTP:D-Tagatose 6-phosphate 1-phosphotransferase (MNXR59463_i), EC 2.7.1.11
   2 H(+) + D-tagatose 1,6-bisphosphate + CDP <-> CTP(3-) + D-tagatofuranose 6-phosphate(2-)  (intracellular)
   Genes: CMN_RS02755 [CMN_00565]

22. ITP:D-Tagatose 6-phosphate 1-phosphotransferase (MNXR59465_i), EC 2.7.1.11
   2 H(+) + D-tagatose 1,6-bisphosphate + IDP <-> ITP(3-) + D-tagatofuranose 6-phosphate(2-)  (intracellular)
   Genes: CMN_RS02755 [CMN_00565]

23. ATP:alpha-D-glucose 6-phosphotransferase (MNXR14890_i), EC 2.7.1.1, 2.7.1.2
   H(+) + alpha-D-glucose 6-phosphate(2-) + ADP <-> ATP + alpha-D-glucose  (intracellular)
   Genes: CMN_RS09185 [CMN_01854] or CMN_RS10425 [CMN_02105] or ppgK [CMN_01611] or CMN_RS14410 [CMN_02925]

24. alpha-D-Glucose 6-phosphate phosphohydrolase (MNXR14892_i), EC 3.1.3.9
   H2O + alpha-D-glucose 6-phosphate(2-) <-> phosphate + alpha-D-glucose  (intracellular)
   Genes: ppgK [CMN_01611] or CMN_RS09185 [CMN_01854] or CMN_RS10425 [CMN_02105] or CMN_RS14410 [CMN_02925]